L-kynurenine degradation in Spongiactinospora rosea

Class: Amino-acid degradation. Proteins placed by automatic annotation (unreviewed entries).

Sub-pathway: L-alanine and anthranilate from L-kynurenine
Step 1 of 1: kynureninase (EC 3.7.1.3). Genes: kynU (DP939_40295, A0A366LKR0)
  L-kynurenine + H2O = anthranilate + L-alanine + H(+) [RHEA:16813]
  3-hydroxy-L-kynurenine + H2O = 3-hydroxyanthranilate + L-alanine + H(+) [RHEA:25143]
